UDP-N-acetyl-alpha-D-glucosamine biosynthesis in Onishia taeanensis

Class: Nucleotide-sugar biosynthesis. Proteins placed by automatic annotation (unreviewed entries).

Sub-pathway: UDP-N-acetyl-alpha-D-glucosamine from N-acetyl-alpha-D-glucosamine 1-phosphate
Step 1 of 1: UDP-N-acetylglucosamine diphosphorylase (EC 2.7.7.23); glucosamine-1-phosphate N-acetyltransferase (EC 2.3.1.157). Genes: glmU (SAMN05216571_10554, A0A1G7RV93)
  N-acetyl-alpha-D-glucosamine 1-phosphate + UTP + H(+) = UDP-N-acetyl-alpha-D-glucosamine + diphosphate [RHEA:13509]
  alpha-D-glucosamine 1-phosphate + acetyl-CoA = N-acetyl-alpha-D-glucosamine 1-phosphate + CoA + H(+) [RHEA:13725]
